Regulon: MELO3C019314 targets
Species: Cucumis melo
Database: PlantRegMap
Method: promoter scan with the factor's binding motif, no further support

Genes with the motif in their promoter (859):
MELO3C000038, MELO3C000055, MELO3C000068, MELO3C000074, MELO3C000104, MELO3C000112, MELO3C000125, MELO3C000135, MELO3C000137, MELO3C000153, MELO3C000169, MELO3C000177, MELO3C000212, MELO3C000345, MELO3C000367, MELO3C000385, MELO3C000399, MELO3C000472, MELO3C000479, MELO3C000486, MELO3C000521, MELO3C000542, MELO3C000562, MELO3C000564, MELO3C000668,
MELO3C000696, MELO3C000702, MELO3C000720, MELO3C000808, MELO3C000813, MELO3C000820, MELO3C000834, MELO3C000852, MELO3C000853, MELO3C000945, MELO3C000980, MELO3C000981, MELO3C000994, MELO3C000996, MELO3C001004, MELO3C001025, MELO3C001054, MELO3C001070, MELO3C001077, MELO3C001078, MELO3C001095, MELO3C001098, MELO3C001123, MELO3C001125, MELO3C001134,
MELO3C001141, MELO3C001154, MELO3C001160, MELO3C001166, MELO3C001230, MELO3C001291, MELO3C001297, MELO3C001300, MELO3C001302, MELO3C001321, MELO3C001322, MELO3C001335, MELO3C001355, MELO3C001361, MELO3C001371, MELO3C001376, MELO3C001391, MELO3C001395, MELO3C001420, MELO3C001442, MELO3C001447, MELO3C001453, MELO3C001483, MELO3C001492, MELO3C001503,
MELO3C001527, MELO3C001537, MELO3C001572, MELO3C001573, MELO3C001597, MELO3C001631, MELO3C001662, MELO3C001680, MELO3C001682, MELO3C001694, MELO3C001697, MELO3C001714, MELO3C001725, MELO3C001730, MELO3C001731, MELO3C001737, MELO3C001748, MELO3C001755, MELO3C001762, MELO3C001772, MELO3C001777, MELO3C001784, MELO3C001796, MELO3C001801, MELO3C001836,
MELO3C001842, MELO3C001846, MELO3C001859, MELO3C001870, MELO3C001872, MELO3C001878, MELO3C001975, MELO3C001997, MELO3C002060, MELO3C002115, MELO3C002130, MELO3C002133, MELO3C002140, MELO3C002154, MELO3C002163, MELO3C002199, MELO3C002206, MELO3C002214, MELO3C002233, MELO3C002246, MELO3C002251, MELO3C002253, MELO3C002266, MELO3C002268, MELO3C002320,
MELO3C002342, MELO3C002477, MELO3C002560, MELO3C002643, MELO3C002692, MELO3C002718, MELO3C002727, MELO3C002782, MELO3C002831, MELO3C002871, MELO3C002875, MELO3C002917, MELO3C002938, MELO3C002978, MELO3C003009, MELO3C003054, MELO3C003055, MELO3C003072, MELO3C003075, MELO3C003089, MELO3C003091, MELO3C003092, MELO3C003117, MELO3C003142, MELO3C003172,
MELO3C003177, MELO3C003184, MELO3C003254, MELO3C003255, MELO3C003329, MELO3C003368, MELO3C003412, MELO3C003455, MELO3C003521, MELO3C003544, MELO3C003555, MELO3C003621, MELO3C003653, MELO3C003700, MELO3C003717, MELO3C003729, MELO3C003741, MELO3C003788, MELO3C003815, MELO3C003818, MELO3C003837, MELO3C003882, MELO3C003896, MELO3C003929, MELO3C003937,
MELO3C003938, MELO3C003968, MELO3C004027, MELO3C004031, MELO3C004034, MELO3C004066, MELO3C004112, MELO3C004161, MELO3C004208, MELO3C004218, MELO3C004305, MELO3C004346, MELO3C004418, MELO3C004423, MELO3C004432, MELO3C004440, MELO3C004549, MELO3C004558, MELO3C004570, MELO3C004629, MELO3C004634, MELO3C004644, MELO3C004648, MELO3C004672, MELO3C004673,
MELO3C004679, MELO3C004691, MELO3C004698, MELO3C004700, MELO3C004706, MELO3C004792, MELO3C004972, MELO3C005028, MELO3C005064, MELO3C005097, MELO3C005293, MELO3C005314, MELO3C005322, MELO3C005392, MELO3C005407, MELO3C005502, MELO3C005661, MELO3C005683, MELO3C005741, MELO3C005752, MELO3C005792, MELO3C005796, MELO3C005818, MELO3C005822, MELO3C005829,
MELO3C005833, MELO3C005845, MELO3C005881, MELO3C005882, MELO3C005921, MELO3C005933, MELO3C005990, MELO3C006008, MELO3C006024, MELO3C006057, MELO3C006130, MELO3C006136, MELO3C006144, MELO3C006181, MELO3C006205, MELO3C006219, MELO3C006229, MELO3C006264, MELO3C006269, MELO3C006272, MELO3C006282, MELO3C006288, MELO3C006305, MELO3C006331, MELO3C006357,
MELO3C006395, MELO3C006397, MELO3C006445, MELO3C006503, MELO3C006529, MELO3C006663, MELO3C006669, MELO3C006686, MELO3C006745, MELO3C006756, MELO3C006757, MELO3C006772, MELO3C006787, MELO3C006831, MELO3C006859, MELO3C006881, MELO3C006884, MELO3C006901, MELO3C006915, MELO3C006926, MELO3C006937, MELO3C006947, MELO3C006999, MELO3C007066, MELO3C007129,
MELO3C007132, MELO3C007142, MELO3C007173, MELO3C007191, MELO3C007206, MELO3C007210, MELO3C007279, MELO3C007305, MELO3C007366, MELO3C007382, MELO3C007416, MELO3C007444, MELO3C007450, MELO3C007462, MELO3C007518, MELO3C007542, MELO3C007551, MELO3C007570, MELO3C007601, MELO3C007628, MELO3C007645, MELO3C007649, MELO3C007726, MELO3C007763, MELO3C007765,
MELO3C007782, MELO3C007823, MELO3C007860, MELO3C007877, MELO3C007884, MELO3C007887, MELO3C007918, MELO3C007941, MELO3C007957, MELO3C007964, MELO3C007973, MELO3C008086, MELO3C008185, MELO3C008258, MELO3C008260, MELO3C008275, MELO3C008276, MELO3C008284, MELO3C008289, MELO3C008348, MELO3C008380, MELO3C008384, MELO3C008428, MELO3C008457, MELO3C008535,
MELO3C008542, MELO3C008554, MELO3C008578, MELO3C008579, MELO3C008621, MELO3C008667, MELO3C008701, MELO3C008769, MELO3C008853, MELO3C008857, MELO3C008876, MELO3C008907, MELO3C008922, MELO3C008938, MELO3C008980, MELO3C009030, MELO3C009064, MELO3C009137, MELO3C009217, MELO3C009223, MELO3C009311, MELO3C009312, MELO3C009340, MELO3C009365, MELO3C009420,
MELO3C009468, MELO3C009488, MELO3C009492, MELO3C009503, MELO3C009530, MELO3C009562, MELO3C009569, MELO3C009601, MELO3C009613, MELO3C009631, MELO3C009654, MELO3C009689, MELO3C009716, MELO3C009753, MELO3C009768, MELO3C009795, MELO3C009796, MELO3C009919, MELO3C009929, MELO3C010058, MELO3C010060, MELO3C010089, MELO3C010135, MELO3C010197, MELO3C010201,
MELO3C010278, MELO3C010368, MELO3C010382, MELO3C010413, MELO3C010433, MELO3C010484, MELO3C010522, MELO3C010592, MELO3C010611, MELO3C010629, MELO3C010740, MELO3C010741, MELO3C010743, MELO3C010781, MELO3C010873, MELO3C010906, MELO3C010921, MELO3C010932, MELO3C010948, MELO3C010953, MELO3C011012, MELO3C011033, MELO3C011058, MELO3C011059, MELO3C011102,
MELO3C011108, MELO3C011140, MELO3C011195, MELO3C011202, MELO3C011232, MELO3C011274, MELO3C011328, MELO3C011366, MELO3C011394, MELO3C011415, MELO3C011427, MELO3C011445, MELO3C011480, MELO3C011491, MELO3C011500, MELO3C011501, MELO3C011543, MELO3C011546, MELO3C011694, MELO3C011698, MELO3C011738, MELO3C011745, MELO3C011760, MELO3C011774, MELO3C011807,
MELO3C011844, MELO3C011855, MELO3C011856, MELO3C011861, MELO3C011895, MELO3C011949, MELO3C011962, MELO3C012039, MELO3C012083, MELO3C012130, MELO3C012139, MELO3C012196, MELO3C012224, MELO3C012242, MELO3C012255, MELO3C012265, MELO3C012277, MELO3C012293, MELO3C012325, MELO3C012326, MELO3C012329, MELO3C012356, MELO3C012479, MELO3C012570, MELO3C012649,
MELO3C012677, MELO3C012687, MELO3C012721, MELO3C012732, MELO3C012797, MELO3C012820, MELO3C012823, MELO3C012926, MELO3C012932, MELO3C012967, MELO3C012990, MELO3C013127, MELO3C013204, MELO3C013252, MELO3C013297, MELO3C013351, MELO3C013355, MELO3C013438, MELO3C013494, MELO3C013520, MELO3C013575, MELO3C013595, MELO3C013613, MELO3C013614, MELO3C013622,
MELO3C013674, MELO3C013693, MELO3C013721, MELO3C013729, MELO3C013784, MELO3C013817, MELO3C013821, MELO3C013851, MELO3C013864, MELO3C013907, MELO3C013968, MELO3C013990, MELO3C014018, MELO3C014111, MELO3C014182, MELO3C014261, MELO3C014269, MELO3C014445, MELO3C014486, MELO3C014499, MELO3C014555, MELO3C014557, MELO3C014601, MELO3C014656, MELO3C014758,
MELO3C014763, MELO3C014775, MELO3C014776, MELO3C014781, MELO3C014831, MELO3C014904, MELO3C014981, MELO3C014983, MELO3C015015, MELO3C015020, MELO3C015030, MELO3C015117, MELO3C015169, MELO3C015172, MELO3C015173, MELO3C015192, MELO3C015207, MELO3C015235, MELO3C015306, MELO3C015324, MELO3C015341, MELO3C015352, MELO3C015385, MELO3C015400, MELO3C015419,
MELO3C015436, MELO3C015438, MELO3C015459, MELO3C015507, MELO3C015512, MELO3C015601, MELO3C015609, MELO3C015632, MELO3C015690, MELO3C015691, MELO3C015711, MELO3C015840, MELO3C015868, MELO3C015927, MELO3C015975, MELO3C015991, MELO3C016090, MELO3C016105, MELO3C016168, MELO3C016221, MELO3C016244, MELO3C016247, MELO3C016272, MELO3C016283, MELO3C016301,
MELO3C016377, MELO3C016410, MELO3C016411, MELO3C016452, MELO3C016485, MELO3C016600, MELO3C016671, MELO3C016698, MELO3C016717, MELO3C016764, MELO3C016797, MELO3C016802, MELO3C016830, MELO3C016831, MELO3C016848, MELO3C016903, MELO3C016921, MELO3C016930, MELO3C016943, MELO3C016980, MELO3C017040, MELO3C017132, MELO3C017147, MELO3C017188, MELO3C017266,
MELO3C017273, MELO3C017347, MELO3C017376, MELO3C017377, MELO3C017393, MELO3C017417, MELO3C017427, MELO3C017475, MELO3C017553, MELO3C017597, MELO3C017599, MELO3C017728, MELO3C017738, MELO3C017759, MELO3C017795, MELO3C017831, MELO3C017840, MELO3C017842, MELO3C017903, MELO3C017928, MELO3C017955, MELO3C017964, MELO3C018103, MELO3C018104, MELO3C018142,
MELO3C018156, MELO3C018164, MELO3C018177, MELO3C018184, MELO3C018199, MELO3C018238, MELO3C018290, MELO3C018328, MELO3C018350, MELO3C018403, MELO3C018457, MELO3C018459, MELO3C018532, MELO3C018554, MELO3C018595, MELO3C018779, MELO3C018800, MELO3C018809, MELO3C018825, MELO3C018900, MELO3C018909, MELO3C018996, MELO3C019017, MELO3C019068, MELO3C019153,
MELO3C019203, MELO3C019228, MELO3C019257, MELO3C019287, MELO3C019335, MELO3C019354, MELO3C019364, MELO3C019367, MELO3C019455, MELO3C019464, MELO3C019468, MELO3C019524, MELO3C019526, MELO3C019649, MELO3C019731, MELO3C019792, MELO3C019859, MELO3C019897, MELO3C019914, MELO3C019940, MELO3C019949, MELO3C019960, MELO3C019963, MELO3C019977, MELO3C020060,
MELO3C020061, MELO3C020105, MELO3C020144, MELO3C020201, MELO3C020314, MELO3C020343, MELO3C020400, MELO3C020445, MELO3C020446, MELO3C020456, MELO3C020463, MELO3C020543, MELO3C020547, MELO3C020553, MELO3C020560, MELO3C020585, MELO3C020586, MELO3C020638, MELO3C020675, MELO3C020869, MELO3C020878, MELO3C020918, MELO3C021004, MELO3C021051, MELO3C021075,
MELO3C021128, MELO3C021161, MELO3C021213, MELO3C021265, MELO3C021266, MELO3C021274, MELO3C021319, MELO3C021322, MELO3C021381, MELO3C021384, MELO3C021398, MELO3C021424, MELO3C021490, MELO3C021537, MELO3C021581, MELO3C021606, MELO3C021629, MELO3C021693, MELO3C021871, MELO3C021909, MELO3C021923, MELO3C021942, MELO3C021957, MELO3C021982, MELO3C022117,
MELO3C022132, MELO3C022197, MELO3C022198, MELO3C022233, MELO3C022241, MELO3C022356, MELO3C022466, MELO3C022475, MELO3C022505, MELO3C022532, MELO3C022555, MELO3C022563, MELO3C022576, MELO3C022578, MELO3C022651, MELO3C022768, MELO3C022777, MELO3C022778, MELO3C022790, MELO3C022813, MELO3C022871, MELO3C023008, MELO3C023025, MELO3C023086, MELO3C023087,
MELO3C023101, MELO3C023104, MELO3C023106, MELO3C023164, MELO3C023165, MELO3C023171, MELO3C023218, MELO3C023256, MELO3C023266, MELO3C023301, MELO3C023304, MELO3C023323, MELO3C023334, MELO3C023341, MELO3C023347, MELO3C023377, MELO3C023391, MELO3C023397, MELO3C023404, MELO3C023414, MELO3C023416, MELO3C023495, MELO3C023542, MELO3C023593, MELO3C023770,
MELO3C023807, MELO3C023877, MELO3C023884, MELO3C023885, MELO3C023932, MELO3C023935, MELO3C024022, MELO3C024027, MELO3C024030, MELO3C024109, MELO3C024130, MELO3C024147, MELO3C024295, MELO3C024296, MELO3C024302, MELO3C024345, MELO3C024401, MELO3C024435, MELO3C024484, MELO3C024487, MELO3C024496, MELO3C024500, MELO3C024598, MELO3C024693, MELO3C024702,
MELO3C024711, MELO3C024770, MELO3C024795, MELO3C024825, MELO3C024843, MELO3C024871, MELO3C024882, MELO3C024997, MELO3C025164, MELO3C025233, MELO3C025251, MELO3C025270, MELO3C025332, MELO3C025335, MELO3C025361, MELO3C025381, MELO3C025407, MELO3C025415, MELO3C025466, MELO3C025496, MELO3C025506, MELO3C025529, MELO3C025569, MELO3C025621, MELO3C025655,
MELO3C025671, MELO3C025709, MELO3C025725, MELO3C025743, MELO3C025761, MELO3C025856, MELO3C025860, MELO3C025933, MELO3C025973, MELO3C025983, MELO3C025992, MELO3C026031, MELO3C026032, MELO3C026062, MELO3C026113, MELO3C026116, MELO3C026120, MELO3C026140, MELO3C026234, MELO3C026279, MELO3C026280, MELO3C026303, MELO3C026316, MELO3C026426, MELO3C026492,
MELO3C026553, MELO3C026634, MELO3C026660, MELO3C026697, MELO3C026732, MELO3C026761, MELO3C026776, MELO3C026829, MELO3C026832, MELO3C026856, MELO3C026861, MELO3C026884, MELO3C026891, MELO3C026908, MELO3C026946, MELO3C026960, MELO3C026986, MELO3C027017, MELO3C027037, MELO3C027038, MELO3C027042, MELO3C027080, MELO3C027087, MELO3C027129, MELO3C027131,
MELO3C027195, MELO3C027199, MELO3C027204, MELO3C027224, MELO3C027228, MELO3C027229, MELO3C027318, MELO3C027365, MELO3C027419
